Assembly of collagen fibrils and other multimeric structures

Organism: Canis familiaris
Source: Reactome R-CFA-2022090

Inferred computationally, by protein orthology, from the curated human pathway; names of forms and residue numbers follow that pathway's proteins.

PMID: 12354766, 3609327, 1323568, 3117548, 11879535, 2752095, 9438378, 19116634, 19283672, 6722126, 6307276, 18640274, 20080181, 16751282, 7961756, 19756756, 23083115, 21467034, 3624221, 14602708, 3316206, 6148038, 6274634, 14990571, 17088555, 19900459, 21182410, 19136672, 3693393, 9512886, 19344236, 8207089, 1429648, 10673433, 20363745, 2100147, 2844531, 15561712, 21421911, 8645190, 14578398, 11986329, 2384532, 15837520, 19693541, 1860888, 15684329, 1400327, 2307289

Part of: Collagen formation
Child pathways:
- Crosslinking of collagen fibrils

Steps, following the curated links (steps without a link are placed after those that make their inputs):

Reaction 1: Formation of collagen fibrils
Equation: Tropocollagens => Collagen fibrils
Location: extracellular region
Where:
  Tropocollagens = any of Tropocollagen type II, Tropocollagen type III, Tropocollagen type V, Tropocollagen type XI, Tropocollagen type XXIV, Tropocollagen type XXVII
  Tropocollagen type II = complex of 3 3x4Hyp-3Hyp-GalHyl-COL2A1(182-1241)
  3x4Hyp-3Hyp-GalHyl-COL2A1(182-1241): with 3 x (2S,4R)-4-hydroxyproline, (2S,3S)-3-hydroxyproline, O5-galactosyl-L-hydroxylysine
  Tropocollagen type III = complex of 3 3x4Hyp-3Hyp-GalHyl-COL3A1
  3x4Hyp-3Hyp-GalHyl-COL3A1: with 3 x (2S,4R)-4-hydroxyproline, (2S,3S)-3-hydroxyproline, O5-galactosyl-L-hydroxylysine
  Tropocollagen type V = any of Tropocollagen alpha-1(V)X2 alpha-2(V), Tropocollagen alpha-1-3(V), Tropocollagen alpha-3(V)
  Tropocollagen alpha-1(V)X2 alpha-2(V) = complex of 2 3,4-Hyp 5-Gal-Hyl collagen alpha-1(V) chain (COL5A1), 3,4-Hyp 5-Gal-Hyl collagen alpha-2(V) chain (COL5A2)
  3,4-Hyp 5-Gal-Hyl collagen alpha-1(V) chain (COL5A1): with 3 x (2S,4R)-4-hydroxyproline, (2S,3S)-3-hydroxyproline, O5-galactosyl-L-hydroxylysine
  3,4-Hyp 5-Gal-Hyl collagen alpha-2(V) chain (COL5A2): with 3 x (2S,4R)-4-hydroxyproline, (2S,3S)-3-hydroxyproline, O5-galactosyl-L-hydroxylysine
  Tropocollagen alpha-1-3(V) = complex of 3x4Hyp-3Hyp-GalHyl-COL5A3, 3,4-Hyp 5-Gal-Hyl collagen alpha-1(V) chain (COL5A1), 3,4-Hyp 5-Gal-Hyl collagen alpha-2(V) chain (COL5A2)
  3x4Hyp-3Hyp-GalHyl-COL5A3: with 3 x (2S,4R)-4-hydroxyproline, (2S,3S)-3-hydroxyproline, O5-galactosyl-L-hydroxylysine
  Tropocollagen alpha-3(V) = complex of 3 3x4Hyp-3Hyp-GalHyl-COL5A3
  Tropocollagen type XI = complex of 3,4-Hyp 5-Gal-Hyl-collagen alpha-2(XI) chain (COL11A2), 3x4Hyp-3Hyp-GalHyl-COL2A1(182-1241), 3,4-Hyp 5-Gal-Hyl-collagen alpha-1(XI) chain (COL11A1)
  3,4-Hyp 5-Gal-Hyl-collagen alpha-2(XI) chain (COL11A2): with 3 x (2S,4R)-4-hydroxyproline, (2S,3S)-3-hydroxyproline, O5-galactosyl-L-hydroxylysine
  3,4-Hyp 5-Gal-Hyl-collagen alpha-1(XI) chain (COL11A1): with 3 x (2S,4R)-4-hydroxyproline, (2S,3S)-3-hydroxyproline, O5-galactosyl-L-hydroxylysine
  Tropocollagen type XXIV = complex of 3 COL24A1 {3 x (2S,4R)-4-hydroxyproline, (2S,3S)-3-hydroxyproline, O5-galactosyl-L-hydroxylysine}
  Tropocollagen type XXVII = complex of 3 3x4Hyp-3Hyp-GalHyl-COL27A1
  3x4Hyp-3Hyp-GalHyl-COL27A1: with 3 x (2S,4R)-4-hydroxyproline, (2S,3S)-3-hydroxyproline, O5-galactosyl-L-hydroxylysine
  Collagen fibrils = any of Collagen type II fibril, Collagen type III fibril, Collagen V, Collagen type XI fibril, Collagen type XXIV fibril, Collagen type XXVII fibril
PMID: 10596943, 12064927, 7402317, 20385142, 20080181, 15837520, 20676409, 18773462, 10884349
Follows, from another pathway: Removal of fibrillar collagen C-propeptides (in Collagen biosynthesis and modifying enzymes)
Followed by: step 2

Reaction 2: Formation of collagen fibres
Equation: Collagen fibrils => Collagen fibres
Location: extracellular region
Where:
  Collagen fibres = any of Collagen type II fibre, Collagen type III fibre, Collagen type V fibre, Collagen type XI fibre, Collagen type XXIV fibre, Collagen type XXVII fibre
PMID: 15837520

Reaction 3: Type X collagen associates with collagen type II fibrils
Equation: Collagen type II fibril + Collagen type X network => Collagen type X:type II fibrils
Location: extracellular region
Where:
  Collagen type X:type II fibrils = complex of Collagen type II fibril, Collagen type X network
PMID: 19693541, 2307289

Reaction 4: Formation of collagen networks
Equation: Network forming tropocollagens => Collagen networks
Location: extracellular region
Where:
  Network forming tropocollagens = any of Tropocollagen alpha-1(IV).alpha-1(IV).alpha-2(IV), Tropocollagen type VIII, Tropocollagen type X
  Tropocollagen alpha-1(IV).alpha-1(IV).alpha-2(IV) = complex of 2 3x4Hyp-3Hyp-GalHyl-COL4A1(173-1669), 3x4Hyp-3Hyp-GalHyl-COL4A2(184-1712)
  3x4Hyp-3Hyp-GalHyl-COL4A1(173-1669): with 3 x (2S,4R)-4-hydroxyproline, (2S,3S)-3-hydroxyproline, O5-galactosyl-L-hydroxylysine
  3x4Hyp-3Hyp-GalHyl-COL4A2(184-1712): with 3 x (2S,4R)-4-hydroxyproline, (2S,3S)-3-hydroxyproline, O5-galactosyl-L-hydroxylysine
  Tropocollagen type VIII = complex of 2 3x4Hyp-3Hyp-GalHyl-COL8A1(28-744) (CMSS1), 3x4Hyp-3Hyp-GalHyl-COL8A2
  3x4Hyp-3Hyp-GalHyl-COL8A1(28-744) (CMSS1): with 3 x (2S,4R)-4-hydroxyproline, (2S,3S)-3-hydroxyproline, O5-galactosyl-L-hydroxylysine
  3x4Hyp-3Hyp-GalHyl-COL8A2: with 3 x (2S,4R)-4-hydroxyproline, (2S,3S)-3-hydroxyproline, O5-galactosyl-L-hydroxylysine
  Tropocollagen type X = complex of 3 3x4Hyp-3Hyp-GalHyl-COL10A1
  3x4Hyp-3Hyp-GalHyl-COL10A1: with 3 x (2S,4R)-4-hydroxyproline, (2S,3S)-3-hydroxyproline, O5-galactosyl-L-hydroxylysine
  Collagen networks = any of Collagen IV, Collagen type VIII fibril, Collagen type X network
  Collagen IV = any of Collagen type IV alpha1.alpha1.alpha2 network, Collagen type IV alpha1.alpha2.alpha5.alpha6 network
PMID: 12354766, 3693393, 11036066, 1323568, 14578398, 3117548, 6274634, 14990571, 16713302, 12823969, 11375996, 19693541, 9535854, 1860888, 9438378, 19355968, 21908605, 6722126, 21280145, 2844531, 11733375, 2307289

Reaction 5: Collagen XI cross-links with collagen II
Equation: Collagen type XI fibril + Collagen type II fibril => Collagen type XI fibril:Collagen type II fibril
Location: extracellular region
Where:
  Collagen type XI fibril:Collagen type II fibril = complex of Collagen type XI fibril, Collagen type II fibril
PMID: 10744725, 7919525, 14602708, 17083085, 7642541

Reaction 6: Collagen IX is cross-linked to the surface of collagen type II fibrils
Equation: Collagen type IX + Collagen type II fibril => Collagen type II fibril:Collagen type IX
Location: extracellular region
Where:
  Collagen type IX = complex of 3x4Hyp-3Hyp-GalHyl-COL9A2, 3x4Hyp-3Hyp-GalHyl-COL9A1, 3x4Hyp-3Hyp-GalHyl-COL9A3
  3x4Hyp-3Hyp-GalHyl-COL9A2: with 3 x (2S,4R)-4-hydroxyproline, (2S,3S)-3-hydroxyproline, O5-galactosyl-L-hydroxylysine
  3x4Hyp-3Hyp-GalHyl-COL9A1: with 3 x (2S,4R)-4-hydroxyproline, (2S,3S)-3-hydroxyproline, O5-galactosyl-L-hydroxylysine
  3x4Hyp-3Hyp-GalHyl-COL9A3: with (2S,3S)-3-hydroxyproline, 3 x (2S,4R)-4-hydroxyproline, O5-galactosyl-L-hydroxylysine
  Collagen type II fibril:Collagen type IX = complex of Collagen type IX, Collagen type II fibril
PMID: 21421911, 14602708, 19693541

Reaction 7: Release of endostatin-like peptides
Equation: Collagen type XV + Collagen type XVIII => 18 COL15A1(?-1212) + 18 COL15A1(1213-1388) + 18 COL18A1(?-1571) + 18 COL18A1(1572-11754)
Location: extracellular region
Catalysed by: Endostatin releasing proteases, endopeptidase activity
Where:
  Collagen type XV = complex of 3 3x4Hyp-3Hyp-GalHyl-COL15A1(28-1388)
  3x4Hyp-3Hyp-GalHyl-COL15A1(28-1388): with 3 x (2S,4R)-4-hydroxyproline, (2S,3S)-3-hydroxyproline, O5-galactosyl-L-hydroxylysine
  Collagen type XVIII = complex of 3 3x4Hyp-3Hyp-GalHyl-COL18A1(24-1754)
  3x4Hyp-3Hyp-GalHyl-COL18A1(24-1754): with 3 x (2S,4R)-4-hydroxyproline, (2S,3S)-3-hydroxyproline, O5-galactosyl-L-hydroxylysine
  Endostatin releasing proteases = any of MMP13, MMP3(100-477), MMP7(95-267), MMP9(107-707), MMP20, Cathepsin L1, CTSL2, CTSB(80-126), CTSS
  Cathepsin L1 = complex of CTSL3(292-333), CTSL3(114-288)
PMID: 21896479, 12690120, 9008168, 15950618, 10966814, 21196195, 10049780, 17251461

Members (sub-pathways included) (38): BMP1, CMSS1, COL10A1, COL11A1, COL11A2, COL15A1, COL18A1, COL24A1, COL27A1, COL2A1, COL3A1, COL4A1, COL4A2, COL5A1, COL5A2, COL5A3, COL8A2, COL9A1, COL9A2, COL9A3, CTSB, CTSL, CTSL3, CTSS, LOX, LOXL1, LOXL2, LOXL3, LOXL4, MMP13, MMP20, MMP3, MMP7, MMP9, PCOLCE, PXDN, TLL1, TLL2